Organism: Brassica oleracea
Source: MapMan bin assignment (PLAZA 5.0)

Genes assigned to this bin (2):
- BolC4t23134H
- BolC4t27775H

MapMan bin: Protein biosynthesis > organelle machinery > plastidial ribosome > large ribosomal subunit proteome > component psRPL28
Identifier: 17.7.2.1.24
Parent bin: Protein biosynthesis > organelle machinery > plastidial ribosome > large ribosomal subunit proteome
